Organism: Larkinella arboricola. Proteins placed by automatic annotation (unreviewed entries).

Other members. Genes: LX87_02850 (A0A327WXS0)

Pathway: isopentenyl diphosphate biosynthesis via mevalonate pathway (isoprenoid biosynthesis) in Larkinella arboricola.
